Organism: Phyllostachys edulis
Source: MapMan bin assignment (PLAZA 5.0)

C1-class protease (48):
PH02Gene45744, PH02Gene47116, PH02Gene45746, PH02Gene20596, PH02Gene04656, PH02Gene18957, PH02Gene38957, PH02Gene47549, PH02Gene50579, PH02Gene50348, PH02Gene48187, PH02Gene40617, PH02Gene31821, PH02Gene19838, PH02Gene43610, PH02Gene43772, PH02Gene40607, PH02Gene51506, PH02Gene50493, PH02Gene29546, PH02Gene49972, PH02Gene40619, PH02Gene50679, PH02Gene30814, PH02Gene40866,
PH02Gene48188, PH02Gene46337, PH02Gene13557, PH02Gene49615, PH02Gene42117, PH02Gene03034, PH02Gene45588, PH02Gene10076, PH02Gene07450, PH02Gene40616, PH02Gene18844, PH02Gene45924, PH02Gene38317, PH02Gene08466, PH02Gene00473, PH02Gene50621, PH02Gene42057, PH02Gene00361, PH02Gene34477, PH02Gene49614, PH02Gene17191, PH02Gene42321, PH02Gene42318

C2-class calcium-activated protease (4):
PH02Gene10540, PH02Gene16211, PH02Gene16773, PH02Gene51121

C13-class asparaginyl endopeptidase (9):
PH02Gene02047, PH02Gene09726, PH02Gene22160, PH02Gene33474, PH02Gene39687, PH02Gene40348, PH02Gene44038, PH02Gene44039, PH02Gene49407

C15-class pyrrolidone-carboxylate (2):
PH02Gene40272, PH02Gene32492

C26-class gamma-glutamyl (6):
PH02Gene04820, PH02Gene11949, PH02Gene24548, PH02Gene34556, PH02Gene35564, PH02Gene45619

C50-class protease separase (2):
PH02Gene02499, PH02Gene21374

C97-class (16):
PH02Gene29581, PH02Gene11685, PH02Gene22573, PH02Gene38799, PH02Gene26470, PH02Gene40382, PH02Gene10986, PH02Gene38337, PH02Gene01986, PH02Gene46926, PH02Gene49518, PH02Gene39079, PH02Gene01586, PH02Gene35998, PH02Gene32949, PH02Gene41798

MapMan bin: Protein homeostasis > proteolysis > cysteine-type peptidase activities
Identifier: 19.4.1
Parent bin: Protein homeostasis > proteolysis
Child terms with annotated genes: Protein homeostasis > proteolysis > cysteine-type peptidase activities > C1-class protease (Papain) (48); Protein homeostasis > proteolysis > cysteine-type peptidase activities > C2-class calcium-activated protease (Phytocalpain) (4); Protein homeostasis > proteolysis > cysteine-type peptidase activities > C13-class asparaginyl endopeptidase (Legumain) (9); Protein homeostasis > proteolysis > cysteine-type peptidase activities > C15-class pyrrolidone-carboxylate peptidase (2); Protein homeostasis > proteolysis > cysteine-type peptidase activities > C26-class gamma-glutamyl peptidase (6); Protein homeostasis > proteolysis > cysteine-type peptidase activities > C50-class protease separase (AESP) (2); Protein homeostasis > proteolysis > cysteine-type peptidase activities > C97-class peptidase (PPPDE) (16)
